EMBL GEMs Fibrisoma limi BUZ 3: Riboflavin metabolism
Organism: Fibrisoma limi BUZ 3
3 reactions and 3 genes.
The model file names no subsystems; reactions are grouped by the subsystem or pathway that their identifiers have in BiGG, VMH, KEGG or MetaCyc, so a group may be only a fragment of its pathway.

1. ACP1 FMN (ACP1_FMN), EC 3.1.3.2
   FMN + H2O -> Phosphate + Riboflavin  (cytosol)
   Genes: WP_009282143.1

2. GTP cyclohydrolase II (GTPCII)
   GTP + 3 H2O -> Formate + 2 H+ + Diphosphate + 2 5 Diamino 6 hydroxy 4 5 phosphoribosylamino pyrimidine  (cytosol)
   Genes: WP_009285731.1

3. Diaminohydroxyphosphoribosylaminopyrimidine deaminase (DHPPDA)
   H+ + H2O + 2 5 Diamino 6 hydroxy 4 5 phosphoribosylamino pyrimidine -> 5-Amino-6-(5'-phosphoribosylamino)uracil + Ammonium  (cytosol)
   Genes: WP_009283285.1